L-methionine biosynthesis via de novo pathway in Bradyrhizobium frederickii

Class: Amino-acid biosynthesis. Proteins placed by automatic annotation (unreviewed entries).

Sub-pathway: L-homoserine from L-aspartate
Step 1 of 3: aspartate kinase (EC 2.7.2.4). Genes: E4K66_31845 (A0A4Y9KV69)
  L-aspartate + ATP = 4-phospho-L-aspartate + ADP [RHEA:23776]
Step 2 of 3: aspartate-semialdehyde dehydrogenase (EC 1.2.1.11). Genes: asd (E4K66_35415, A0A4Y9KVH4), asd (E4K66_28780, A0A4Y9KZI2)
  L-aspartate 4-semialdehyde + phosphate + NADP(+) = 4-phospho-L-aspartate + NADPH + H(+) [RHEA:24284]

Sub-pathway: O-acetyl-L-homoserine from L-homoserine
Step 1 of 1: homoserine O-acetyltransferase (EC 2.3.1.31). Genes: metXA (E4K66_24995, A0A4Y9L030)
  L-homoserine + acetyl-CoA = O-acetyl-L-homoserine + CoA [RHEA:13701]

Sub-pathway: O-succinyl-L-homoserine from L-homoserine
Step 1 of 1: homoserine O-succinyltransferase (EC 2.3.1.46). Genes: metAS (E4K66_31730, A0A4Y9KVB8)
  L-homoserine + succinyl-CoA = O-succinyl-L-homoserine + CoA [RHEA:22008]

Sub-pathway: L-homocysteine from O-succinyl-L-homoserine
Step 1 of 1. Genes: metZ (E4K66_10670, A0A4Y9L9M1)
  O-succinyl-L-homoserine + hydrogen sulfide = L-homocysteine + succinate [RHEA:27826]

Sub-pathway: L-methionine from L-homocysteine (MetE route)
Step 1 of 1: 5-methyltetrahydropteroyltriglutamate--homocysteine S-methyltransferase (EC 2.1.1.14). Genes: metE (E4K66_37935, A0A4Y9KU19)
  5-methyltetrahydropteroyltri-L-glutamate + L-homocysteine = tetrahydropteroyltri-L-glutamate + L-methionine [RHEA:21196]

Sub-pathway: L-methionine from L-homocysteine (MetH route)
Step 1 of 1: methionine synthase (EC 2.1.1.13). Genes: metH (E4K66_29080, A0A4Y9KUV5)
  (6S)-5-methyl-5,6,7,8-tetrahydrofolate + L-homocysteine = (6S)-5,6,7,8-tetrahydrofolate + L-methionine [RHEA:11172]

Not placed at a step:
Other members. Genes: E4K66_31105 (A0A4Y9NPG5)
